MapMan bin: Cellular respiration > tricarboxylic acid cycle > isocitrate dehydrogenase heterodimer > regulatory component
Species: Brachypodium distachyon
Database: MapMan bin assignment (PLAZA 5.0)
Identifier: 2.3.3.2
Parent bin: Cellular respiration > tricarboxylic acid cycle > isocitrate dehydrogenase heterodimer

Genes assigned to this bin (2):
- LOC100829621 (isocitrate dehydrogenase [NAD] regulatory subunit 1, mitochondrial)
- LOC100843832 (isocitrate dehydrogenase [NAD] regulatory subunit 1, mitochondrial)
